Pimeloyl-CoA biosynthesis in Carboxydocella thermautotrophica DSM 16521

Class: Metabolic intermediate metabolism. Proteins placed by automatic annotation (unreviewed entries).

Sub-pathway: pimeloyl-CoA from pimelate
Step 1 of 1: 6-carboxyhexanoate--CoA ligase (EC 6.2.1.14). Genes: SAMN02745885_02488 (A0A1T4S851)
  heptanedioate + ATP + CoA = 6-carboxyhexanoyl-CoA + AMP + diphosphate [RHEA:14781]
